Pathway: Propanoate metabolism - Pedobacter aquae
KEGG pathway pej00640
Organism: Pedobacter aquae (Prokaryotes > Bacteria > Bacteroidota > Pedobacter)
Derived from the reference map by orthology, which does not show that the pathway is active here.
Class: Metabolism > Carbohydrate metabolism

[Propanoyl-CoA metabolism, propanoyl-CoA => succinyl-CoA (module M00741, partly present)]
Step 1: Propanoyl-CoA => (S)-Methylmalonyl-CoA. ATP + Propanoyl-CoA + HCO3- <=> ADP + Orthophosphate + (S)-Methylmalonyl-CoA (R01859, EC 6.4.1.3). Catalysed by propionyl-CoA carboxylase beta subunit: FYC62_00435.
Step 2: (S)-Methylmalonyl-CoA <=> (R)-Methylmalonyl-CoA. (R)-Methylmalonyl-CoA <=> (S)-Methylmalonyl-CoA (R02765, EC 5.1.99.1). Catalysed by methylmalonyl-CoA/ethylmalonyl-CoA epimerase: mce (FYC62_07975).
Step 3: (R)-Methylmalonyl-CoA <=> Succinyl-CoA (R00833, EC 5.4.99.2). Catalysed by methylmalonyl-CoA mutase, N-terminal domain: FYC62_16955; methylmalonyl-CoA mutase, C-terminal domain: FYC62_12490.

[Further reactions]
  Propanoyl-CoA <=> Propionyladenylate. Propionyladenylate + CoA <=> AMP + Propanoyl-CoA (R00926, EC 6.2.1.1). Catalysed by acetyl-CoA synthetase: acs (FYC62_08755).
  Propionyladenylate <=> Propanoate. ATP + Propanoate <=> Diphosphate + Propionyladenylate (R01354, EC 6.2.1.1). Catalysed by acetyl-CoA synthetase: acs.
  Enzyme N6-(dihydrolipoyl)lysine => Enzyme N6-(lipoyl)lysine. Enzyme N6-(dihydrolipoyl)lysine + NAD+ <=> Enzyme N6-(lipoyl)lysine + NADH + H+ (R07618, EC 1.8.1.4). Catalysed by dihydrolipoyl dehydrogenase: lpdA (FYC62_08260).
  Acetyl-CoA => Malonyl-CoA. ATP + Acetyl-CoA + HCO3- <=> ADP + Orthophosphate + Malonyl-CoA (R00742, EC 6.4.1.2). Catalysed by acetyl-CoA carboxylase, biotin carboxylase subunit: accC (FYC62_14760), accC (FYC62_09180); acetyl-CoA carboxylase carboxyl transferase subunit alpha: FYC62_10170; acetyl-CoA carboxylase carboxyl transferase subunit beta: FYC62_03025; acetyl-CoA carboxylase biotin carboxyl carrier protein: accB (FYC62_14765).
  Succinate <=> Succinyl-CoA. ATP + Succinate + CoA <=> ADP + Orthophosphate + Succinyl-CoA (R00405, EC 6.2.1.5). Catalysed by succinyl-CoA synthetase alpha subunit: sucD (FYC62_00095); succinyl-CoA synthetase beta subunit: sucC (FYC62_05130).
  Glycerone phosphate => Methylglyoxal. Glycerone phosphate <=> Methylglyoxal + Orthophosphate (R01016, EC 4.2.3.3). Catalysed by methylglyoxal synthase: FYC62_07735.
  Methylglyoxal => Hydroxyacetone. Methylglyoxal + NADPH + H+ <=> Hydroxyacetone + NADP+ (R02528, EC 1.1.1.-). Catalysed by NADP-dependent alcohol dehydrogenase: FYC62_14465.
